EMBL GEMs Thermus filiformis ATCC 43280: Anaplerotic Reactions
Organism: Thermus filiformis ATCC 43280
7 reactions and 9 genes.
The model file names no subsystems; reactions are grouped by the subsystem or pathway that their identifiers have in BiGG, VMH, KEGG or MetaCyc, so a group may be only a fragment of its pathway.

1. Isocitrate lyase, EC 4.1.3.1
   Isocitrate → Glyoxylate + Succinate  (cytosol)
   Genes: WP_038067455.1

2. Malate synthase, EC 2.3.3.9
   Acetyl-CoA + Glyoxylate + H2O → CoA + H+ + L-Malate  (cytosol)
   Genes: WP_038064295.1

3. Malic enzyme (NAD), EC 1.1.1.39
   L-Malate + NAD+ → CO2 + NADH + Pyruvate  (cytosol)
   Genes: WP_045246333.1

4. Inorganic diphosphatase, EC 3.6.1.1
   H2O + Diphosphate → H+ + 2 Phosphate  (cytosol)
   Genes: WP_038062816.1 or WP_038063277.1 or WP_038065965.1 or WP_082077914.1

5. Inorganic triphosphatase, EC 3.6.1.25
   H2O + Inorganic triphosphate → H+ + Phosphate + Diphosphate  (cytosol)
   Genes: WP_038063277.1 or WP_038065965.1

6. Phosphoenolpyruvate carboxylase, EC 4.1.1.31
   CO2 + H2O + Phosphoenolpyruvate → H+ + Oxaloacetate + Phosphate  (cytosol)
   Genes: WP_082077937.1

7. Phosphoenolpyruvate carboxykinase, EC 4.1.1.49
   ATP + Oxaloacetate → ADP + CO2 + Phosphoenolpyruvate  (cytosol)
   Genes: WP_038061843.1